Organism: Streptomyces dioscori. Proteins placed by automatic annotation (unreviewed entries).

Other members. Genes: C6Y14_16100 (A0A2P8Q8X6), C6Y14_06855 (A0A2P8QCY6)

Pathway: protein glycosylation (protein modification) in Streptomyces dioscori.
